# Benzoate degradation - Rickettsia montanensis
KEGG pathway rmo00362
Organism: Rickettsia montanensis (Prokaryotes > Bacteria > Alphaproteobacteria > Rickettsia)
Derived from the reference map by orthology, which does not show that the pathway is active here.
Class: Metabolism > Xenobiotics biodegradation and metabolism

Reactions:
- Cyclohexane-1-carboxylate => trans-4-Hydroxycyclohexanecarboxylate. Cyclohexane-1-carboxylate + 2 Reduced ferredoxin + Oxygen + 2 H+ <=> trans-4-Hydroxycyclohexanecarboxylate + 2 Oxidized ferredoxin + H2O (R13327, EC 1.14.15.40). Catalysed by ferredoxin, 2Fe-2S: MCI_05500.
- Acetoacetyl-CoA => Acetyl-CoA. 2 Acetyl-CoA <=> CoA + Acetoacetyl-CoA (R00238, EC 2.3.1.9). Catalysed by acetyl-CoA C-acetyltransferase: MCI_02925.
